# Alanine, aspartate and glutamate metabolism - Dyadobacter endophyticus
KEGG pathway dend00250
Organism: Dyadobacter endophyticus (Prokaryotes > Bacteria > Bacteroidota > Dyadobacter)
Derived from the reference map by orthology, which does not show that the pathway is active here.
Only part of this genome's gene assignments is listed here.
Class: Metabolism > Amino acid metabolism

## Reactions
- L-Glutamate <=> Ammonia + 2-Oxoglutarate. L-Glutamate + NADP+ + H2O <=> 2-Oxoglutarate + Ammonia + NADPH + H+ (R00248, EC 1.4.1.13). Catalysed by glutamate synthase (NADPH) large chain: gltB (ACN9ML_30655).
- L-Glutamine + 2-Oxoglutarate => L-Glutamate. 2 L-Glutamate + NADP+ <=> L-Glutamine + 2-Oxoglutarate + NADPH + H+ (R00114, EC 1.4.1.13). Catalysed by glutamate synthase (NADPH) large chain: gltB.
- L-Glutamine => Ammonia + L-Glutamate. L-Glutamine + H2O <=> L-Glutamate + Ammonia (R00256, EC 6.3.5.5). Catalysed by carbamoyl-phosphate synthase large subunit: carB (ACN9ML_14675); carbamoyl-phosphate synthase small subunit: carA (ACN9ML_25015).
- L-Glutamine => Carbamoyl phosphate. 2 ATP + L-Glutamine + HCO3- + H2O <=> 2 ADP + Orthophosphate + L-Glutamate + Carbamoyl phosphate (R00575, EC 6.3.5.5). Catalysed by carbamoyl-phosphate synthase large subunit: carB; carbamoyl-phosphate synthase small subunit: carA.
- L-Glutamine => D-Glucosamine 6-phosphate. L-Glutamine + D-Fructose 6-phosphate <=> L-Glutamate + D-Glucosamine 6-phosphate (R00768, EC 2.6.1.16). Catalysed by glutamine---fructose-6-phosphate transaminase (isomerizing): glmS (ACN9ML_25940).
- L-Alanine <=> Pyruvate. L-Alanine + 2-Oxoglutarate <=> Pyruvate + L-Glutamate (R00258, EC 2.6.1.2). Catalysed by alanine-synthesizing transaminase: ACN9ML_15945.
- N6-(1,2-Dicarboxyethyl)-AMP => Fumarate. N6-(1,2-Dicarboxyethyl)-AMP <=> Fumarate + AMP (R01083, EC 4.3.2.2). Catalysed by adenylosuccinate lyase: purB (ACN9ML_20700).
- N-(L-Arginino)succinate => Fumarate. N-(L-Arginino)succinate <=> Fumarate + L-Arginine (R01086, EC 4.3.2.1). Catalysed by argininosuccinate lyase: argH (ACN9ML_23880).
